MapMan bin: Multi-process regulation > Programmed Cell Death (PCD) system > vacuole-mediated cell death > metacaspase-like regulator (MCP2)
Species: Actinidia chinensis
Database: MapMan bin assignment (PLAZA 5.0)
Identifier: 27.2.4.3
Parent bin: Multi-process regulation > Programmed Cell Death (PCD) system > vacuole-mediated cell death

Genes assigned to this bin (1):
- Actinidia03632
